Organism: Yersinia pestis CO92
Source: YPES214092Cyc 21.5 (computationally predicted pathway/genome database)

Steps:
1. 5,10-methylenetetrahydrofolate + 3-methyl-2-oxobutanoate + H2O => 2-dehydropantoate + tetrahydrofolate (EC 2.1.2.11)
   enzyme: 3-methyl-2-oxobutanoate hydroxymethyltransferase, encoded by panB (YPO3401)
2. H+ + 2-dehydropantoate + NADPH => (R)-pantoate + NADP+ (EC 1.1.1.169)
   enzyme: 2-dehydropantoate 2-reductase, encoded by apbA (YPO3171)
3. β-alanine + (R)-pantoate + ATP => H+ + (R)-pantothenate + diphosphate + AMP (EC 6.3.2.1)
   enzyme: pantoate--beta-alanine ligase, encoded by panC (YPO3402)
4. (R)-pantothenate + ATP => H+ + D-4'-phosphopantothenate + ADP (EC 2.7.1.33)
   enzyme: pantothenate kinase, encoded by coaA (YPO3758)

Genes (4): panB, panE, panC, coaA

The pathway described above is: phosphopantothenate biosynthesis I

Identifier: PANTO-PWY
Synonyms: vitamin B5 biosynthesis
Pathway class: Phosphopantothenate Biosynthesis
Part of: pantothenate and coenzyme A biosynthesis I
Linked pathways: 3-methyl-2-oxobutanoate -> valine biosynthesis; L-valine -> valine biosynthesis; D-4'-phosphopantothenate -> coenzyme A biosynthesis; β-alanine -> β Alanine Biosynthesis
Evidence: computational
